Hypericibacter-adhaerens (paromita98/RECONSTRUCTION-OF-GENOME-SCALE-METABOLIC-MODEL): L-proline biosynthesis III
Organism: Hypericibacter adhaerens
8 reactions and 2 genes.

- 2-Oxoglutarate + Ornithine <-> L-Glutamate + L-Glutamate5-semialdehyde in the cytosol. L-Ornithine:2-oxo-acid aminotransferase (EC 2.6.1.13), encoded by NZ_CP042582_1_4076895_4078169.
- L-Glutamate5-semialdehyde -> H2O + H+ + 1-Pyrroline-5-carboxylate in the cytosol. L-glutamate 5-semialdehyde dehydratase (spontaneous), no gene assigned.
- 2 H+ + NADH + 1-Pyrroline-5-carboxylate -> NAD + L-Proline in the cytosol. L-Proline:NAD+ 5-oxidoreductase (EC 1.5.1.2), no gene assigned.
- L-Proline + Ubiquinone-8 -> H+ + 1-Pyrroline-5-carboxylate + Ubiquinol-8 in the cytosol. proline oxidase (EC 1.5.5.2), encoded by NZ_CP042582_1_1520506_1523526.
- 2 H+ + NADPH + 1-Pyrroline-5-carboxylate -> NADP + L-Proline in the cytosol. L-Proline:NADP+ 5-oxidoreductase (EC 1.5.1.2), no gene assigned.
- 2-Oxoglutarate + Ornithine -> H2O + H+ + L-Glutamate + 3,4-Dihydro-2H-Pyrrole-2-carboxylate in the cytosol. L-ornithine:2-oxoglutarate aminotransferase (EC 2.6.1.13), encoded by NZ_CP042582_1_4076895_4078169.
- NAD + trans-4-Hydroxy-L-proline -> 2 H+ + NADH + 3-Hydroxy-L-1-pyrroline-5-carboxylate in the cytosol. trans-4-Hydroxy-L-proline:NAD+ 5-oxidoreductase (EC 1.5.1.2), no gene assigned.
- NADP + trans-4-Hydroxy-L-proline -> 2 H+ + NADPH + 3-Hydroxy-L-1-pyrroline-5-carboxylate in the cytosol. trans-4-Hydroxy-L-proline:NADP+ 5-oxidoreductase (EC 1.5.1.2), no gene assigned.

Genes: NZ_CP042582_1_4076895_4078169, NZ_CP042582_1_1520506_1523526